A KEGG organism pathway
Organism: Pseudomonas corrugata (Prokaryotes > Bacteria > other Gammaproteobacteria > Pseudomonas)
Genes are placed on KEGG's reference pathway by orthology. The organism may not use every step.

Reaction sequence 1
1. D-Glucose 1-phosphate => dTDP-glucose. dTTP + D-Glucose 1-phosphate <=> Diphosphate + dTDP-glucose (R02328, EC 2.7.7.24). Catalysed by glucose-1-phosphate thymidylyltransferase: AXG94_16685.
2. dTDP-glucose => dTDP-4-oxo-6-deoxy-D-glucose. dTDP-glucose <=> dTDP-4-oxo-6-deoxy-D-glucose + H2O (R06513, EC 4.2.1.46). Catalysed by dTDP-glucose 4,6-dehydratase: AXG94_16690.
3. dTDP-4-oxo-6-deoxy-D-glucose <=> dTDP-4-dehydro-beta-L-rhamnose (R06514, EC 5.1.3.13). Catalysed by dTDP-4-dehydrorhamnose 3,5-epimerase: AXG94_23265, AXG94_16680.
4. dTDP-4-dehydro-beta-L-rhamnose => dTDP-L-rhamnose. dTDP-L-rhamnose + NADP+ <=> dTDP-4-dehydro-beta-L-rhamnose + NADPH + H+ (R02777, EC 1.1.1.133). Catalysed by dTDP-4-dehydrorhamnose reductase: AXG94_12190, AXG94_16675.

Reaction sequence 2
1. UDP-N-acetyl-alpha-D-glucosamine => UDP-2-acetamido-4-dehydro-2,6-dideoxyglucose. UDP-N-acetyl-alpha-D-glucosamine <=> UDP-2-acetamido-4-dehydro-2,6-dideoxyglucose + H2O (R10266, EC 4.2.1.135). Catalysed by UDP-N-acetylglucosamine 4,6-dehydratase: AXG94_23845.
2. UDP-2-acetamido-4-dehydro-2,6-dideoxyglucose => UDP-2-acetamido-2,6-dideoxy-alpha-D-glucose. UDP-2-acetamido-4-dehydro-2,6-dideoxyglucose + NADPH + H+ <=> UDP-2-acetamido-2,6-dideoxy-alpha-D-glucose + NADP+ (R12556, EC 1.1.1.426). Catalysed by UDP-N-acetyl-alpha-D-quinovosamine dehydrogenase: AXG94_23835. Alternatively: UDP-2-acetamido-4-dehydro-2,6-dideoxyglucose + NADH + H+ <=> UDP-2-acetamido-2,6-dideoxy-alpha-D-glucose + NAD+ (R12760, EC 1.1.1.426). Catalysed by UDP-N-acetyl-alpha-D-quinovosamine dehydrogenase: AXG94_23835.

Reaction sequence 3 (genes listed for only part of it)
1. D-Glucose 1-phosphate <=> CDP-glucose. CTP + D-Glucose 1-phosphate <=> Diphosphate + CDP-glucose (R00956, EC 2.7.7.33). Catalysed by glucose-1-phosphate cytidylyltransferase: AXG94_23255.
2. CDP-glucose => CDP-4-dehydro-6-deoxy-D-glucose. CDP-glucose <=> CDP-4-dehydro-6-deoxy-D-glucose + H2O (R02426, EC 4.2.1.45). Catalysed by CDP-glucose 4,6-dehydratase: AXG94_23260.
3. CDP-4-dehydro-6-deoxy-D-glucose => CDP-4-dehydro-3,6-dideoxy-D-glucose. CDP-4-dehydro-3,6-dideoxy-D-glucose + NAD+ + H2O <=> CDP-4-dehydro-6-deoxy-D-glucose + NADH + H+ (R03391, EC 1.17.1.1). Catalysed by CDP-4-dehydro-6-deoxyglucose reductase, E3: AXG94_14045. Alternatively: CDP-4-dehydro-3,6-dideoxy-D-glucose + NADP+ + H2O <=> CDP-4-dehydro-6-deoxy-D-glucose + NADPH + H+ (R03392, EC 1.17.1.1). Catalysed by CDP-4-dehydro-6-deoxyglucose reductase, E3: AXG94_14045.
4. CDP-4-dehydro-3,6-dideoxy-D-glucose => CDP-abequose. Reaction R08711. No gene is listed for this step.

Further reactions
UDP-N-acetyl-alpha-D-glucosamine => UDP-2-acetamido-2,6-dideoxy-beta-L-arabino-hexos-4-ulose. UDP-N-acetyl-alpha-D-glucosamine <=> UDP-2-acetamido-2,6-dideoxy-beta-L-arabino-hexos-4-ulose + H2O (R09697, EC 4.2.1.115). Catalysed by UDP-N-acetylglucosamine 4,6-dehydratase: AXG94_23780.
UDP-glucose => UDP-glucuronate. UDP-glucose + H2O + 2 NAD+ <=> UDP-glucuronate + 2 NADH + 2 H+ (R00286, EC 1.1.1.22). Catalysed by UDPglucose 6-dehydrogenase: AXG94_02435, AXG94_01685, AXG94_05990, AXG94_23830.
Pseudaminic acid => CMP-pseudaminic acid. Pseudaminic acid + CTP <=> CMP-pseudaminic acid + Diphosphate (R09843, EC 2.7.7.81). Catalysed by pseudaminic acid cytidylyltransferase: AXG94_23790.
D-Mannose 1-phosphate <=> GDP-mannose. GTP + D-Mannose 1-phosphate <=> Diphosphate + GDP-mannose (R00885, EC 2.7.7.13). Catalysed by mannose-1-phosphate guanylyltransferase / mannose-6-phosphate isomerase: AXG94_10030.
D-Glucose 1-phosphate <=> UDP-glucose. UTP + D-Glucose 1-phosphate <=> Diphosphate + UDP-glucose (R00289, EC 2.7.7.9). Catalysed by UTP--glucose-1-phosphate uridylyltransferase: AXG94_04660.
N-Acetyl-alpha-D-glucosamine 1-phosphate => UDP-N-acetyl-alpha-D-glucosamine. UTP + N-Acetyl-alpha-D-glucosamine 1-phosphate <=> Diphosphate + UDP-N-acetyl-alpha-D-glucosamine (R00416, EC 2.7.7.23). Catalysed by bifunctional UDP-N-acetylglucosamine pyrophosphorylase / glucosamine-1-phosphate N-acetyltransferase: glmU (AXG94_15310).

Other genes on the map
AXG94_12185: NAD-dependent dehydratase [K01784; EC 5.1.3.2]
AXG94_01725: protein CapI [K08679; EC 5.1.3.6]
AXG94_05995: UDP-glucuronate 5-epimerase [K08679; EC 5.1.3.6]

Compounds on the reference map, across all species
UDP-glucose; UDP-N-acetyl-alpha-D-glucosamine; UDP-alpha-D-galactose; D-Fructose 6-phosphate; GDP-mannose; D-Glucose 1-phosphate; CMP-N-acetylneuraminate; UDP-glucuronate; UDP-N-acetyl-D-galactosamine; N-Acetylneuraminate; D-Mannose 6-phosphate; GDP-L-fucose; CDP-glucose; UDP-D-galacturonate; D-Mannose 1-phosphate; N-Acetyl-D-mannosamine; dTDP-4-dehydro-beta-L-rhamnose; dTDP-glucose; UDP-N-acetyl-D-mannosamine; CDP-4-dehydro-6-deoxy-D-glucose; GDP-4-dehydro-6-deoxy-D-mannose; CDP-abequose; UDP-L-iduronate; GDP-6-deoxy-D-talose; GDP-6-deoxy-D-mannose; dTDP-6-deoxy-beta-L-talose; dTDP-L-rhamnose; CDP-3,6-dideoxy-D-glucose; CDP-3,6-dideoxy-D-mannose; UDP-alpha-D-galactofuranose; dTDP-4-amino-4,6-dideoxy-D-glucose; CDP-4-dehydro-3,6-dideoxy-D-glucose; dTDP-4-amino-4,6-dideoxy-D-galactose; N-Acetyl-alpha-D-glucosamine 1-phosphate; UDP-N-acetyl-2-amino-2-deoxy-D-glucuronate; UDP-2-acetamido-4-dehydro-2,6-dideoxyglucose; UDP-2-acetamido-4-amino-2,4,6-trideoxy-alpha-D-glucose; dTDP-4-acetamido-4,6-dideoxy-D-glucose; UDP-N-acetyl-D-mannosaminouronate; dTDP-D-fucose; dTDP-4-oxo-6-deoxy-D-glucose; dTDP-3-oxo-6-deoxy-D-glucose; dTDP-3-amino-3,6-dideoxy-D-glucose; UDP-N-acetyl-D-galactosaminuronic acid; CDP-4-dehydro-3,6-dideoxy-D-glucose epimer; CDP-ascarylose; UDP-2,3-diacetamido-2,3-dideoxy-alpha-D-glucuronate; UDP-2,3-diacetamido-2,3-dideoxy-alpha-D-mannuronate; UDP-2-acetamido-2,6-dideoxy-beta-L-arabino-hexos-4-ulose; dTDP-3-amino-3,6-dideoxy-alpha-D-galactopyranose; dTDP-3-dehydro-6-deoxy-alpha-D-galactopyranose; UDP-4-amino-4,6-dideoxy-N-acetyl-beta-L-altrosamine; UDP-2,4-bis(acetamido)-2,4,6-trideoxy-beta-L-altropyranose; 2,4-Bis(acetamido)-2,4,6-trideoxy-beta-L-altropyranose; Pseudaminic acid; CMP-pseudaminic acid; dTDP-3-acetamido-3,6-dideoxy-alpha-D-galactopyranose; UDP-2-acetamido-3-amino-2,3-dideoxy-alpha-D-glucuronate; UDP-2-acetamido-2-deoxy-alpha-D-ribo-hex-3-uluronate; dTDP-4-acetamido-4,6-dideoxy-alpha-D-galactose; GDP-4-dehydro-3,6-dideoxy-alpha-D-mannose; GDP-beta-L-colitose; GDP-4-amino-4,6-dideoxy-alpha-D-mannose; GDP-4-acetamido-4,6-dideoxy-alpha-D-mannose; dTDP-alpha-D-fucofuranose; UDP-2-acetamido-2,6-dideoxy-beta-L-talose; UDP-2-acetamido-2,6-dideoxy-beta-L-lyxo-4-hexulose; UDP-N-acetyl-beta-L-fucosamine; UDP-2-acetamido-2-deoxy-alpha-D-galacturonamide; UDP-2,3-dideoxy-2-acetamido-3-acetamidino-alpha-D-mannuronic acid; UDP-2-acetamido-4-(D-alanylamino)-2,4,6-trideoxy-alpha-D-glucopyranose; UDP-2-acetamido-4-(D-alanylamino)-2,4,6-trideoxy-alpha-D-mannopyranose; 2-Acetamido-4-(D-alanylamino)-2,4,6-trideoxy-D-mannopyranose; 5-N-Acetyl-7-N-(D-alanyl)-legionaminic acid; CMP-5-N-acetyl-7-N-(D-alanyl)-legionaminic acid; UDP-2,4-diacetamido-2,4,6-trideoxy-beta-L-idose; UDP-2,4-diacetamido-2,4,6-trideoxy-beta-L-gulose; 2,4-Diacetamido-2,4,6-trideoxy-beta-L-gulose; 5,7-Diacetamido-3,5,7,9-tetradeoxy-L-glycero-D-galacto-non-2-ulosonic acid; CMP-5,7-diacetamido-3,5,7,9-tetradeoxy-L-glycero-D-galacto-non-2-ulosonic acid; dTDP-3-acetamido-3,6-dideoxy-alpha-D-glucose; UDP-2-acetamido-2,6-dideoxy-beta-L-mannose; UDP-2-acetamido-2,6-dideoxy-beta-L-glucose; UDP-2-acetamido-2,6-dideoxy-alpha-D-galactose; UDP-2-acetamido-2,6-dideoxy-alpha-D-glucose; UDP-2,6-dideoxy-2-acetamidino-beta-L-galactose; UDP-4-amino-4,6-dideoxy-N-acetyl-beta-L-idosamine; GDP-N-formyl-alpha-D-perosamine; UDP-2-acetamido-4-amino-2,4,6-trideoxy-D-galactose; UDP-2-acetamido-2-deoxy-L-altruronic acid

Name of this pathway: O-Antigen nucleotide sugar biosynthesis - Pseudomonas corrugata
KEGG pathway pcg00541
Class: Metabolism > Glycan biosynthesis and metabolism

The O-antigen is a repetitive glycan polymer with a repeat unit of two to six sugar residues, and comprises the outermost and immunogenic domain of the lipopolysaccharide (map00540). Most of the sugar residues are derived from nucleotide sugars and the genes for their biosynthesis seem to be well conserved among Gram-negative bacterial species. They include UDP-sugars synthesized from Glc-1P via UDP-Glc or from GlcNAc-1P via UDP-GlcNAc, GDP-sugars synthesized from Fru-6P via GDP-Man, and dTDP-sugars and CDP-sugars synthesized from Glc-1P via dTDP-Glc and CDP-Glc, respectively. CMP-sugars are also synthesized from UDP-GlcNAc. The O-antigen nucleotide sugar biosynthesis genes often form gene clusters with glycosyltransferase genes and other processing genes such as for translocation and polymerization.

Modules complete in this genome
Und-P-alpha-L-Ara4N biosynthesis, UDP-Glc => UDP-L-Ara4FN => Und-P-alpha-L-Ara4N (M00761)
dTDP-L-Rha biosynthesis, Glc-1P => dTDP-L-Rha (M00793)
UDP-QuiNAc biosynthesis, UDP-GlcNAc => UDP-QuiNAc (M01009)

Related pathways
Amino sugar and nucleotide sugar metabolism
